A KEGG organism pathway
Organism: Shewanella sediminis (Prokaryotes > Bacteria > other Gammaproteobacteria > Shewanella)
The steps and any description are KEGG's general ones. This genome's genes are matched to them by orthology.

[Reaction sequence 1]
Step 1: Pimeloyl-[acyl-carrier protein] => 8-Amino-7-oxononanoate. Pimeloyl-[acyl-carrier protein] + L-Alanine <=> 8-Amino-7-oxononanoate + Acyl-carrier protein + CO2 (R10124, EC 2.3.1.47). Catalysed by 8-amino-7-oxononanoate synthase: Ssed_2775.
Step 2: New starting compound: Pimeloyl-CoA => 8-Amino-7-oxononanoate. Pimeloyl-CoA + L-Alanine <=> 8-Amino-7-oxononanoate + CoA + CO2 (R03210, EC 2.3.1.47). Catalysed by 8-amino-7-oxononanoate synthase: Ssed_2775.
Step 3: 8-Amino-7-oxononanoate => 7,8-Diaminononanoate. S-Adenosyl-L-methionine + 8-Amino-7-oxononanoate <=> S-Adenosyl-4-methylthio-2-oxobutanoate + 7,8-Diaminononanoate (R03231, EC 2.6.1.62). Catalysed by adenosylmethionine---8-amino-7-oxononanoate aminotransferase: Ssed_2777.
Step 4: 7,8-Diaminononanoate => Dethiobiotin. ATP + 7,8-Diaminononanoate + CO2 <=> ADP + Orthophosphate + Dethiobiotin (R03182, EC 6.3.3.3). Catalysed by dethiobiotin synthetase: Ssed_2773.
Step 5: Dethiobiotin => Biotin. Dethiobiotin + Sulfur donor + 2 S-Adenosyl-L-methionine + 2 e- + 2 H+ <=> Biotin + 2 L-Methionine + 2 5'-Deoxyadenosine (R01078, EC 2.8.1.6). Catalysed by biotin synthase: Ssed_2776.

[Reaction sequence 2 (genes listed for only part of it)]
Step 1: Malonyl-[acyl-carrier protein] => Malonyl-[acp] methyl ester. S-Adenosyl-L-methionine + Malonyl-[acyl-carrier protein] <=> S-Adenosyl-L-homocysteine + Malonyl-[acp] methyl ester (R09543, EC 2.1.1.197). Catalysed by malonyl-CoA O-methyltransferase: Ssed_2774.
Step 2: Malonyl-[acp] methyl ester => 3-Ketoglutaryl-[acp] methyl ester. Malonyl-[acp] methyl ester + Malonyl-[acyl-carrier protein] <=> 3-Ketoglutaryl-[acp] methyl ester + CO2 + Acyl-carrier protein (R10115, EC 2.3.1.179, 2.3.1.41). Catalysed by 3-oxoacyl-[acyl-carrier-protein] synthase I: Ssed_0313, Ssed_1644; 3-oxoacyl-[acyl-carrier-protein] synthase II: Ssed_0310, Ssed_2622.
Step 3: 3-Ketoglutaryl-[acp] methyl ester => 3-Hydroxyglutaryl-[acp] methyl ester. 3-Ketoglutaryl-[acp] methyl ester + NADPH + H+ <=> 3-Hydroxyglutaryl-[acp] methyl ester + NADP+ (R10116, EC 1.1.1.100). Catalysed by 3-oxoacyl-[acyl-carrier protein] reductase: Ssed_0311, Ssed_1479, Ssed_2624, Ssed_3534.
Step 4: 3-Hydroxyglutaryl-[acp] methyl ester => Enoylglutaryl-[acp] methyl ester. 3-Hydroxyglutaryl-[acp] methyl ester <=> Enoylglutaryl-[acp] methyl ester + H2O (R10117, EC 4.2.1.59). Catalysed by 3-hydroxyacyl-[acyl-carrier-protein] dehydratase: Ssed_3150.
Step 5: Enoylglutaryl-[acp] methyl ester => Glutaryl-[acp] methyl ester. Reaction R10118. No gene is listed for this step.
Step 6: Glutaryl-[acp] methyl ester => 3-Ketopimeloyl-[acp] methyl ester. Glutaryl-[acp] methyl ester + Malonyl-[acyl-carrier protein] <=> 3-Ketopimeloyl-[acp] methyl ester + CO2 + Acyl-carrier protein (R10119, EC 2.3.1.179, 2.3.1.41). Catalysed by 3-oxoacyl-[acyl-carrier-protein] synthase I: Ssed_0313, Ssed_1644; 3-oxoacyl-[acyl-carrier-protein] synthase II: Ssed_0310, Ssed_2622.
Step 7: 3-Ketopimeloyl-[acp] methyl ester => 3-Hydroxypimeloyl-[acp] methyl ester. 3-Ketopimeloyl-[acp] methyl ester + NADPH + H+ <=> 3-Hydroxypimeloyl-[acp] methyl ester + NADP+ (R10120, EC 1.1.1.100). Catalysed by 3-oxoacyl-[acyl-carrier protein] reductase: Ssed_0311, Ssed_1479, Ssed_2624, Ssed_3534.
Step 8: 3-Hydroxypimeloyl-[acp] methyl ester => Enoylpimeloyl-[acp] methyl ester. 3-Hydroxypimeloyl-[acp] methyl ester <=> Enoylpimeloyl-[acp] methyl ester + H2O (R10121, EC 4.2.1.59). Catalysed by 3-hydroxyacyl-[acyl-carrier-protein] dehydratase: Ssed_3150.
Step 9: Enoylpimeloyl-[acp] methyl ester => Pimeloyl-[acyl-carrier protein] methyl ester. Reaction R10122. No gene is listed for this step.
Step 10: Pimeloyl-[acyl-carrier protein] methyl ester => Pimeloyl-[acyl-carrier protein]. Pimeloyl-[acyl-carrier protein] methyl ester + H2O <=> Pimeloyl-[acyl-carrier protein] + Methanol (R09725, EC 3.1.1.85). Catalysed by pimeloyl-[acyl-carrier protein] methyl ester esterase: Ssed_0176.

[Further reactions]
- 8-Amino-7-(carboxyamino)nonanoate => Dethiobiotin. 8-Amino-7-(carboxyamino)nonanoate + ATP <=> Dethiobiotin + ADP + Orthophosphate (R12934, EC 6.3.3.3). Catalysed by dethiobiotin synthetase: Ssed_2773.
- Biotin => Biotinyl-5'-AMP. ATP + Biotin <=> Diphosphate + Biotinyl-5'-AMP (R01074, EC 6.3.4.15). Catalysed by BirA family transcriptional regulator, biotin operon repressor / biotin---[acetyl-CoA-carboxylase] ligase: Ssed_4334.
- Biotinyl-5'-AMP => Holo-[carboxylase]. Biotinyl-5'-AMP + Apo-[carboxylase] <=> AMP + Holo-[carboxylase] (R05145, EC 6.3.4.15). Catalysed by BirA family transcriptional regulator, biotin operon repressor / biotin---[acetyl-CoA-carboxylase] ligase: Ssed_4334.

The pathway described above: Biotin metabolism - Shewanella sediminis
KEGG pathway sse00780
Class: Metabolism > Metabolism of cofactors and vitamins

[Modules complete in this genome]
- Biotin biosynthesis, pimeloyl-ACP/CoA => biotin (M00123)
